# Glycine, serine and threonine metabolism - Pseudomonas palleroniana
KEGG pathway ppae00260
Organism: Pseudomonas palleroniana (Prokaryotes > Bacteria > other Gammaproteobacteria > Pseudomonas)
The steps and any description are KEGG's general ones. This genome's genes are matched to them by orthology.
Class: Metabolism > Amino acid metabolism

Betaine degradation, bacteria, betaine => pyruvate (module M00975, complete in this genome):
(1) Betaine => N,N-Dimethylglycine. Betaine + NADH + H+ + Oxygen <=> N,N-Dimethylglycine + NAD+ + Formaldehyde + H2O (R13016, EC 1.14.13.251). Catalysed by glycine betaine monooxygenase A: gbcA (LDL65_08775); glycine betaine monooxygenase B: gbcB (LDL65_08770).
(2) N,N-Dimethylglycine => Sarcosine. N,N-Dimethylglycine + 2 Oxidized ferredoxin + H2O <=> Sarcosine + Formaldehyde + 2 Reduced ferredoxin + 2 H+ (R13028, EC 1.5.7.3). Catalysed by N,N-dimethylglycine/sarcosine dehydrogenase: dgcA (LDL65_08795); N,N-dimethylglycine/sarcosine dehydrogenase ferredoxin subunit: dgcB (LDL65_08790); N,N-dimethylglycine/sarcosine catabolism electron transfer flavoprotein subunit alpha: LDL65_08785; N,N-dimethylglycine/sarcosine catabolism electron transfer flavoprotein subunit beta: LDL65_08780.
(3) Sarcosine => Glycine. Sarcosine + H2O + Oxygen <=> Glycine + Formaldehyde + Hydrogen peroxide (R00610, EC 1.5.3.1). Catalysed by sarcosine oxidase, subunit alpha: LDL65_08730; sarcosine oxidase, subunit beta: LDL65_08740; sarcosine oxidase, subunit delta: LDL65_08735; sarcosine oxidase, subunit gamma: LDL65_08725. Alternatively: Sarcosine + Tetrahydrofolate + Oxygen <=> Glycine + 5,10-Methylenetetrahydrofolate + Hydrogen peroxide (R12967, EC 1.5.3.24). Catalysed by sarcosine oxidase, subunit alpha: LDL65_08730; sarcosine oxidase, subunit beta: LDL65_08740; sarcosine oxidase, subunit delta: LDL65_08735; sarcosine oxidase, subunit gamma: LDL65_08725. Alternatively: Sarcosine + 2 Oxidized ferredoxin + H2O <=> Glycine + Formaldehyde + 2 Reduced ferredoxin + 2 H+ (R13029, EC 1.5.7.3). Catalysed by N,N-dimethylglycine/sarcosine dehydrogenase: dgcA; N,N-dimethylglycine/sarcosine dehydrogenase ferredoxin subunit: dgcB; N,N-dimethylglycine/sarcosine catabolism electron transfer flavoprotein subunit alpha: LDL65_08785; N,N-dimethylglycine/sarcosine catabolism electron transfer flavoprotein subunit beta: LDL65_08780.
(4) Glycine <=> L-Serine. 5,10-Methylenetetrahydrofolate + Glycine + H2O <=> Tetrahydrofolate + L-Serine (R00945, EC 2.1.2.1). Catalysed by glycine hydroxymethyltransferase: LDL65_03635, LDL65_06185, LDL65_07135, LDL65_08745, LDL65_12315.
(5) L-Serine => Pyruvate. L-Serine <=> Pyruvate + Ammonia (R00220, EC 4.3.1.17, 4.3.1.19). Catalysed by L-serine dehydratase: LDL65_05030, LDL65_08870, LDL65_16485; threonine dehydratase: ilvA (LDL65_09590), ilvA (LDL65_23360).

Threonine biosynthesis, aspartate => homoserine => threonine (module M00018, complete in this genome):
(1) L-Aspartate => 4-Phospho-L-aspartate. ATP + L-Aspartate <=> ADP + 4-Phospho-L-aspartate (R00480, EC 2.7.2.4). Catalysed by aspartate kinase: LDL65_04195.
(2) 4-Phospho-L-aspartate => L-Aspartate 4-semialdehyde. L-Aspartate 4-semialdehyde + Orthophosphate + NADP+ <=> 4-Phospho-L-aspartate + NADPH + H+ (R02291, EC 1.2.1.11). Catalysed by aspartate-semialdehyde dehydrogenase: asd (LDL65_01295).
(3) L-Aspartate 4-semialdehyde <=> L-Homoserine. L-Homoserine + NAD+ <=> L-Aspartate 4-semialdehyde + NADH + H+ (R01773, EC 1.1.1.3). Catalysed by homoserine dehydrogenase: LDL65_05590, LDL65_24200, LDL65_25030. Alternatively: L-Homoserine + NADP+ <=> L-Aspartate 4-semialdehyde + NADPH + H+ (R01775, EC 1.1.1.3). Catalysed by homoserine dehydrogenase: LDL65_05590, LDL65_24200, LDL65_25030.
(4) L-Homoserine => O-Phospho-L-homoserine. ATP + L-Homoserine <=> ADP + O-Phospho-L-homoserine (R01771, EC 2.7.1.39). Catalysed by phosphoserine / homoserine phosphotransferase: thrH (LDL65_03455); homoserine kinase type II: LDL65_11525.
(5) O-Phospho-L-homoserine => L-Threonine. O-Phospho-L-homoserine + H2O <=> L-Threonine + Orthophosphate (R01466, EC 4.2.3.1). Catalysed by threonine synthase: thrC (LDL65_03640), thrC (LDL65_05585), thrC (LDL65_24210), thrC (LDL65_25020).

Serine biosynthesis, glycerate-3P => serine (module M00020, complete in this genome):
(1) 3-Phospho-D-glycerate <=> 3-Phosphonooxypyruvate. 3-Phospho-D-glycerate + NAD+ <=> 3-Phosphonooxypyruvate + NADH + H+ (R01513, EC 1.1.1.95). Catalysed by D-3-phosphoglycerate dehydrogenase / 2-oxoglutarate reductase: serA (LDL65_09620), LDL65_25505.
(2) 3-Phosphonooxypyruvate <=> O-Phospho-L-serine. O-Phospho-L-serine + 2-Oxoglutarate <=> 3-Phosphonooxypyruvate + L-Glutamate (R04173, EC 2.6.1.52). Catalysed by phosphoserine aminotransferase: serC (LDL65_19445).
(3) O-Phospho-L-serine => L-Serine. O-Phospho-L-serine + H2O <=> L-Serine + Orthophosphate (R00582, EC 3.1.3.3). Catalysed by phosphoserine phosphatase: serB (LDL65_13775); phosphoserine / homoserine phosphotransferase: thrH.

Betaine biosynthesis, choline => betaine (module M00555, complete in this genome):
(1) Choline => Betaine aldehyde. Choline + Acceptor <=> Betaine aldehyde + Reduced acceptor (R01025, EC 1.1.99.1). Catalysed by choline dehydrogenase: betA (LDL65_08915).
(2) Betaine aldehyde => Betaine. Betaine aldehyde + NAD+ + H2O <=> Betaine + NADH + 2 H+ (R02565, EC 1.2.1.8). Catalysed by betaine-aldehyde dehydrogenase: betB (LDL65_08910). Alternatively: Betaine aldehyde + NADP+ + H2O <=> Betaine + NADPH + 2 H+ (R02566, EC 1.2.1.8). Catalysed by betaine-aldehyde dehydrogenase: betB.

Glycine cleavage system (module M00621, complete in this genome):
(1) Glycine + Lipoylprotein <=> [Protein]-S8-aminomethyldihydrolipoyllysine + CO2 (R03425, EC 1.4.4.2). Catalysed by glycine cleavage system P protein (glycine dehydrogenase): gcvP (LDL65_05025).
(2) [Protein]-S8-aminomethyldihydrolipoyllysine + Tetrahydrofolate <=> Dihydrolipoylprotein + 5,10-Methylenetetrahydrofolate + Ammonia (R04125, EC 2.1.2.10). Catalysed by glycine cleavage system T protein (aminomethyltransferase): gcvT (LDL65_05035), gcvT (LDL65_09850).
(3) Dihydrolipoylprotein => Lipoylprotein. Dihydrolipoylprotein + NAD+ <=> Lipoylprotein + NADH + H+ (R03815, EC 1.8.1.4). Catalysed by dihydrolipoyl dehydrogenase: lpdA (LDL65_00555), lpdA (LDL65_20170).
(4) From the substrate of step 2: Glycine + Tetrahydrofolate => Ammonia + 5,10-Methylenetetrahydrofolate. Glycine + Tetrahydrofolate + NAD+ <=> 5,10-Methylenetetrahydrofolate + Ammonia + CO2 + NADH + H+ (R01221, EC 1.4.1.27). Catalysed by glycine cleavage system P protein (glycine dehydrogenase): gcvP; dihydrolipoyl dehydrogenase: lpdA; glycine cleavage system T protein (aminomethyltransferase): gcvT; glycine cleavage system H protein: gcvH (LDL65_05020), gcvH (LDL65_09845).

Cysteine biosynthesis, homocysteine + serine => cysteine (module M00338, complete in this genome):
(1) L-Serine + L-Homocysteine => L-Cystathionine. L-Serine + L-Homocysteine <=> L-Cystathionine + H2O (R01290, EC 4.2.1.22). Catalysed by cystathionine beta-synthase: LDL65_26450.
(2) L-Cystathionine <=> L-Cysteine. L-Cystathionine + H2O <=> L-Cysteine + Ammonia + 2-Oxobutanoate (R01001, EC 4.4.1.1). Catalysed by cystathionine gamma-lyase: LDL65_26455.

Further reactions:
* L-Aspartate 4-semialdehyde => L-2,4-Diaminobutanoate. L-Glutamate + L-Aspartate 4-semialdehyde <=> 2-Oxoglutarate + L-2,4-Diaminobutanoate (R06977, EC 2.6.1.76). Catalysed by diaminobutyrate-2-oxoglutarate transaminase: LDL65_02070, LDL65_21480.
* L-Threonine <=> Glycine. L-Threonine <=> Glycine + Acetaldehyde (R00751, EC 4.1.2.48). Catalysed by threonine aldolase: ltaE (LDL65_04205), LDL65_08755.
* Aminoacetone => Methylglyoxal. Aminoacetone + H2O + Oxygen <=> Methylglyoxal + Ammonia + Hydrogen peroxide (R02529, EC 1.4.3.4). Catalysed by monoamine oxidase: LDL65_00965.
* Glycine <=> L-Allothreonine. L-Allothreonine <=> Glycine + Acetaldehyde (R06171, EC 4.1.2.48). Catalysed by threonine aldolase: ltaE, LDL65_08755.
* L-Threonine => 2-Oxobutanoate. L-Threonine <=> 2-Oxobutanoate + Ammonia (R00996, EC 4.3.1.19). Catalysed by threonine dehydratase: ilvA.
* L-Serine <=> D-Serine (R00589, EC 5.1.1.10). Catalysed by amino-acid racemase: LDL65_25840; amino-acid racemase: alr (LDL65_25100).
* L-Serine => L-Cysteine. L-Serine + Hydrogen sulfide <=> L-Cysteine + H2O (R00891, EC 4.2.1.22). Catalysed by cystathionine beta-synthase: LDL65_26450.
* L-Serine => Phosphatidylserine. CDP-diacylglycerol + L-Serine <=> CMP + Phosphatidylserine (R01800, EC 2.7.8.8). Catalysed by CDP-diacylglycerol---serine O-phosphatidyltransferase: pssA (LDL65_24060); CDP-diacylglycerol---serine O-phosphatidyltransferase: pssA (LDL65_06620).
* L-Serine => L-Tryptophan. L-Serine + Indoleglycerol phosphate <=> L-Tryptophan + D-Glyceraldehyde 3-phosphate + H2O (R02722, EC 4.2.1.20). Catalysed by tryptophan synthase alpha chain: trpA (LDL65_11315); tryptophan synthase beta chain: trpB (LDL65_11320).
* D-Glycerate <=> Hydroxypyruvate. D-Glycerate + NAD+ <=> Hydroxypyruvate + NADH + H+ (R01388, EC 1.1.1.29, 1.1.1.81). Catalysed by glycerate dehydrogenase: LDL65_15895; glyoxylate/hydroxypyruvate/2-ketogluconate reductase: LDL65_16120; glyoxylate/hydroxypyruvate reductase: LDL65_03155.
* D-Glycerate <=> Hydroxypyruvate. D-Glycerate + NADP+ <=> Hydroxypyruvate + NADPH + H+ (R01392, EC 1.1.1.79, 1.1.1.81). Catalysed by glyoxylate/hydroxypyruvate/2-ketogluconate reductase: LDL65_16120; glyoxylate/hydroxypyruvate reductase: LDL65_03155.
* D-Glycerate => 2-Phospho-D-glycerate. D-Glycerate + ATP <=> 2-Phospho-D-glycerate + ADP (R08572, EC 2.7.1.165). Catalysed by glycerate 2-kinase: LDL65_25855; glycerate 2-kinase: LDL65_20065.
* 2-Phospho-D-glycerate <=> 3-Phospho-D-glycerate (R01518, EC 5.4.2.12). Catalysed by 2,3-bisphosphoglycerate-independent phosphoglycerate mutase: gpmI (LDL65_12915).

Modules complete in this genome:
* Serine biosynthesis, glycerate-3P => serine (M00020)
* Cysteine biosynthesis, homocysteine + serine => cysteine (M00338)
* Threonine biosynthesis, aspartate => homoserine => threonine (M00018)
* Betaine biosynthesis, choline => betaine (M00555)
* Glycine cleavage system (M00621)
* Betaine degradation, bacteria, betaine => pyruvate (M00975)
